Styrene degradation - Streptomyces malaysiensis HNM0141
KEGG pathway ssoi00643
Organism: Streptomyces malaysiensis HNM0141 (Prokaryotes > Bacteria > Actinomycetota > Streptomyces)
The steps and any description are KEGG's general ones. This genome's genes are matched to them by orthology.
Class: Metabolism > Xenobiotics biodegradation and metabolism

[Reactions]
  Homogentisate => 4-Maleylacetoacetate. Homogentisate + Oxygen <=> 4-Maleylacetoacetate (R02519, EC 1.13.11.5). Catalysed by homogentisate 1,2-dioxygenase: hmgA (I1A49_11315).
  4-Fumarylacetoacetate => Fumarate + Acetoacetate. Acetoacetate + Fumarate <=> 4-Fumarylacetoacetate + H2O (R01364, EC 3.7.1.2). Catalysed by fumarylacetoacetase: fahA (I1A49_25965).
  Acrylic acid => Propenoyl-CoA. Acetyl-CoA + Acrylic acid <=> Acetate + Propenoyl-CoA (R05509, EC 2.8.3.12). Catalysed by glutaconate CoA-transferase, subunit A: I1A49_15850; glutaconate CoA-transferase, subunit B: I1A49_15855.
  Acrylonitrile => Acrylamide. Acrylamide <=> Acrylonitrile + H2O (R05379, EC 4.2.1.84). Catalysed by nitrile hydratase subunit alpha: nthA (I1A49_03345); nitrile hydratase subunit beta: nthB (I1A49_03350).
  Acrylamide => Acrylic acid. Acrylic acid + Ammonia <=> Acrylamide + H2O (R05551, EC 3.5.1.4). Catalysed by amidase: I1A49_01980, I1A49_09000, I1A49_20240, I1A49_22450, I1A49_43165, I1A49_44970.
  Phenylacetonitrile => 2-Phenylacetamide. Phenylacetonitrile + H2O <=> 2-Phenylacetamide (R07854, EC 4.2.1.84). Catalysed by nitrile hydratase subunit alpha: nthA; nitrile hydratase subunit beta: nthB.
  2-Phenylacetamide => Phenylacetic acid. 2-Phenylacetamide + H2O <=> Phenylacetic acid + Ammonia (R02540, EC 3.5.1.4). Catalysed by amidase: I1A49_01980, I1A49_09000, I1A49_20240, I1A49_22450, I1A49_43165, I1A49_44970.
  Phenylacetonitrile => Phenylacetic acid. Phenylacetonitrile + 2 H2O <=> Phenylacetic acid + Ammonia (R07855, EC 3.5.5.1). Catalysed by nitrilase: I1A49_45110.
